Organism: Homo sapiens

Components:
SPTB (Spectrin beta chain, erythrocytic, UniProt P11277)
KITLG (Kit ligand, UniProt P21583)
ACOT6 (Acyl-coenzyme A thioesterase 6, UniProt Q3I5F7)

hu.MAP: huMAP3_15131.1
Evidence: machine learning method evidence used in automatic assertion (ECO:0008004)

Complex: Predicted complex ACOT6-KITLG-SPTB
Complex Portal accession: CPX-12354